A KEGG organism pathway
Organism: Corynebacterium frankenforstense (Prokaryotes > Bacteria > Actinomycetota > Corynebacterium)
Projected from a reference pathway through KEGG orthologs, so not all of it need apply to this organism.

## Reactions
* Phosphatidate => CDP-diacylglycerol. CTP + Phosphatidate <=> Diphosphate + CDP-diacylglycerol (R01799, EC 2.7.7.41). Catalysed by phosphatidate cytidylyltransferase: CFRA_07400.
* sn-Glycero-3-phosphocholine => sn-Glycerol 3-phosphate + Choline. sn-Glycero-3-phosphocholine + H2O <=> Choline + sn-Glycerol 3-phosphate (R01030, EC 3.1.4.46). Catalysed by glycerophosphoryl diester phosphodiesterase: CFRA_10800, CFRA_11125.
* sn-Glycerol 3-phosphate <=> Glycerone phosphate. sn-Glycerol 3-phosphate + NAD+ <=> Glycerone phosphate + NADH + H+ (R00842, EC 1.1.1.94). Catalysed by glycerol-3-phosphate dehydrogenase (NAD(P)+): CFRA_06480.
* sn-Glycerol 3-phosphate <=> Glycerone phosphate. sn-Glycerol 3-phosphate + NADP+ <=> Glycerone phosphate + NADPH + H+ (R00844, EC 1.1.1.94). Catalysed by glycerol-3-phosphate dehydrogenase (NAD(P)+): CFRA_06480.
* sn-Glycero-3-phosphoethanolamine => Ethanolamine + sn-Glycerol 3-phosphate. sn-Glycero-3-phosphoethanolamine + H2O <=> Ethanolamine + sn-Glycerol 3-phosphate (R01470, EC 3.1.4.46). Catalysed by glycerophosphoryl diester phosphodiesterase: CFRA_10800, CFRA_11125.
* CDP-diacylglycerol => Phosphatidylglycerophosphate. CDP-diacylglycerol + sn-Glycerol 3-phosphate <=> CMP + Phosphatidylglycerophosphate (R01801, EC 2.7.8.5). Catalysed by CDP-diacylglycerol---glycerol-3-phosphate 3-phosphatidyltransferase: CFRA_07185.
* Phosphatidylglycerol => Cardiolipin. 2 Phosphatidylglycerol <=> Cardiolipin + Glycerol (R07390, EC 2.7.8.-). Catalysed by cardiolipin synthase A/B: CFRA_10475.

Name of this pathway: Glycerophospholipid metabolism - Corynebacterium frankenforstense
KEGG pathway cfk00564
Class: Metabolism > Lipid metabolism
